Organism: Cenchrus purpureus
Source: MapMan bin assignment (PLAZA 5.0)

Genes assigned to this bin (3):
- GWHGAORA006360
- GWHGAORA014115
- GWHGAORA049464

MapMan bin: Protein biosynthesis > ribosome biogenesis > large ribosomal subunit (LSU) > LSU processome > pre-60S ribosomal subunit nuclear assembly > PES-BOP1-WDR12 (PeBoW) complex > component WDR12
Identifier: 17.1.2.2.1.10.3
Parent bin: Protein biosynthesis > ribosome biogenesis > large ribosomal subunit (LSU) > LSU processome > pre-60S ribosomal subunit nuclear assembly > PES-BOP1-WDR12 (PeBoW) complex
